A KEGG organism pathway
Organism: Paenibacillus hexagrammi (Prokaryotes > Bacteria > Bacilli > Paenibacillus)
Derived from the reference map by orthology, which does not show that the pathway is active here.
Only part of this genome's gene assignments is listed here.

Interactions and regulation (reference wiring, genes placed by orthology):
  N-Acetyl-D-glucosamine is linked to L0M14_17425 [nagE] (relation type not given).
  L0M14_17425 [nagE] is linked to N-Acetyl-D-glucosamine 6-phosphate (relation type not given).
  Mannitol is linked to L0M14_18265 [cmtB]/L0M14_18275 [mtlA] (relation type not given).
  L0M14_18265 [cmtB]/L0M14_18275 [mtlA] is linked to D-Mannitol 1-phosphate (relation type not given).

Genes:
  L0M14_18265: PTS sugar transporter subunit IIA [K02798; EC 2.7.1.197]
  L0M14_18275: PTS mannitol transporter subunit IICBA [K02800; EC 2.7.1.197]
  L0M14_17425: PTS transporter subunit EIIC [K02804; EC 2.7.1.193]
  ptsP (L0M14_18255): (GenBank) phosphoenolpyruvate--protein phosphotransferase [K08483; EC 2.7.3.9]

The pathway described above: Phosphotransferase system (PTS) - Paenibacillus hexagrammi
KEGG pathway phex02060
Class: Environmental Information Processing > Membrane transport
